Heme biosynthesis in Thiosulfatimonas sediminis aks77

Genome GCF_011398355.1 (Gammaproteobacteria); 13 of 14 orthologous groups present.

- GlnS, Glutamyl-tRNA synthetase (COG0008; EC 6.1.1.17): HRR27_RS06805 (WP_173272139.1, 470 aa), HRR27_RS07455 (WP_173272393.1, 560 aa), HRR27_RS08990 (WP_173272964.1, 316 aa)
  tRNA(Glu) + L-glutamate + ATP = L-glutamyl-tRNA(Glu) + AMP + diphosphate
- HemA, Glutamyl-tRNA reductase (COG0373; EC 1.2.1.70): HRR27_RS01860 (WP_173270050.1, 425 aa)
  (S)-4-amino-5-oxopentanoate + tRNA(Glu) + NADP(+) = L-glutamyl-tRNA(Glu) + NADPH + H(+)
- HemL, Glutamate-1-semialdehyde aminotransferase (COG0001; EC 5.4.3.8): HRR27_RS05230 (WP_173271546.1, 426 aa)
  (S)-4-amino-5-oxopentanoate = 5-aminolevulinate
- HemB, Delta-aminolevulinic acid dehydratase (porphobilinogen synthase) (COG0113; EC 4.2.1.24): HRR27_RS00755 (WP_173269376.1, 334 aa)
  2 5-aminolevulinate = porphobilinogen + 2 H2O + H(+)
- HemC, Porphobilinogen deaminase (COG0181; EC 2.5.1.61): HRR27_RS00615 (WP_173269305.1, 314 aa)
  4 porphobilinogen + H2O = hydroxymethylbilane + 4 NH4(+)
- HemD, Uroporphyrinogen-III synthase (COG1587; EC 4.2.1.75): HRR27_RS00620 (WP_173269307.1, 262 aa)
  hydroxymethylbilane = uroporphyrinogen III + H2O
- HemE, Uroporphyrinogen-III decarboxylase (COG0407; EC 4.1.1.37): HRR27_RS11970 (WP_173274070.1, 354 aa)
  uroporphyrinogen III + 4 H(+) = coproporphyrinogen III + 4 CO2
- HemF, Coproporphyrinogen III oxidase, oxygen-dependent (COG0408; EC 1.3.3.3): HRR27_RS00240 (WP_173269163.1, 313 aa)
  coproporphyrinogen III + O2 + 2 H(+) = protoporphyrinogen IX + 2 CO2 + 2 H2O
- HemN, Coproporphyrinogen III oxidase, SAM-dependent (COG0635; EC 1.3.98.3): HRR27_RS10510 (WP_173273602.1, 460 aa), HRR27_RS12000 (WP_173274074.1, 382 aa)
  coproporphyrinogen III + 2 S-adenosyl-L-methionine = protoporphyrinogen IX + 2 5'-deoxyadenosine + 2 L-methionine + 2 CO2
- FldA, Protoporphyrinogen IX dehydrogenase (menaquionone) (COG0716; EC 1.3.5.3): HRR27_RS05775 (WP_173271782.1, 171 aa)
  protoporphyrinogen IX + 3 a quinone = protoporphyrin IX + 3 a quinol
- HemJ, Protoporphyrinogen oxidase HemJ (COG1981; EC 1.3.99.-): HRR27_RS05990 (WP_173271863.1, 140 aa)
- HemH, Protoheme ferro-lyase (ferrochelatase) (COG0276; EC 4.99.1.1): HRR27_RS11060 (WP_173273801.1, 372 aa)
- CysG2, Siroheme synthase (precorrin-2 oxidase/ferrochelatase domain) (COG1648; EC 1.3.1.76): HRR27_RS07955 (WP_173272565.1, 483 aa)
  precorrin-2 + NAD(+) = sirohydrochlorin + NADH + 2 H(+)
Not found in this genome: HemY (COG1232)
